MapMan bin: Cytoskeleton organisation > microfilament network > actin polymerisation > SCAR/WAVE ARP2/3-activating complex > component BRK1
Species: Sequoiadendron giganteum
Database: MapMan bin assignment (PLAZA 5.0)
Identifier: 20.2.2.2.3
Parent bin: Cytoskeleton organisation > microfilament network > actin polymerisation > SCAR/WAVE ARP2/3-activating complex

Genes assigned to this bin (1):
- SEGI_40703
